Biotin biosynthesis in Streptomyces coelicoflavus

Class: Cofactor biosynthesis. Proteins placed by automatic annotation (unreviewed entries).

Sub-pathway: 7,8-diaminononanoate from 8-amino-7-oxononanoate (SAM route)
Step 1 of 1: adenosylmethionine--8-amino-7-oxononanoate transaminase (EC 2.6.1.62). Genes: bioA (G3I46_14490, A0A6N9UJH5)
  (8S)-8-amino-7-oxononanoate + S-adenosyl-L-methionine = S-adenosyl-4-methylsulfanyl-2-oxobutanoate + (7R,8S)-7,8-diammoniononanoate [RHEA:16861]

Sub-pathway: biotin from 7,8-diaminononanoate
Step 2 of 2: biotin synthase (EC 2.8.1.6). Genes: bioB (G3I46_14495, A0A6N9UJC5)
  (4R,5S)-dethiobiotin + (sulfur carrier)-SH + 2 reduced [2Fe-2S]-[ferredoxin] + 2 S-adenosyl-L-methionine = (sulfur carrier)-H + biotin + 2 5'-deoxyadenosine + 2 L-methionine + 2 oxidized [2Fe-2S]-[ferredoxin] [RHEA:22060]

Not placed at a step:
Other members. Genes: G3I46_14485 (A0A6N9UND6)
